Integrated stress response (ISR) signaling pathway - Kwoniella botswanensis
KEGG pathway kbo04156
Organism: Kwoniella botswanensis (Eukaryotes > Fungi > Basidiomycetes > Tremellomycetes)
Projected from a reference pathway through KEGG orthologs, so not all of it need apply to this organism.
Only part of this genome's gene assignments is listed here.
Class: Cellular Processes > Cell growth and death

## Genes
L199_005621 (90016605): translation initiation factor 2 subunit 1 [K03237]
L199_007202 (90018186): translation initiation factor 2 subunit 3 [K03242]
L199_005715 (90016699): molecular chaperone DnaK [K04043]
L199_008213 (90019197): chaperonin GroEL [K04077; EC 5.6.1.7]
L199_008403 (90019387): serine/threonine-protein phosphatase PP1 catalytic subunit [K06269; EC 3.1.3.16]
L199_002320 (90013307): serine/threonine-protein kinase mTOR [K07203; EC 2.7.11.1]
L199_001045 (90012032): glutathione-specific gamma-glutamylcyclotransferase [K07232; EC 4.3.2.7]
L199_000099 (90011086): target of rapamycin complex subunit LST8 [K08266]
L199_001879 (90012866): GABA(A) receptor-associated protein [K08341]
L199_003738 (90014722): endoplasmic reticulum chaperone BiP [K09490; EC 5.6.1.10]
L199_005145 (90016129): telomere length regulation protein [K11137]
L199_007941 (90018925): coiled-coil-helix-coiled-coil-helix domain-containing protein 2 [K22758]
